Trehalose degradation II

Organism: Helianthus annuus
Source: Plant Reactome R-HAN-1119601; GO: trehalose catabolic process (GO:0005993)

Inferred computationally, by protein orthology, from the curated rice pathway; names of forms and residue numbers follow that pathway's proteins.

Part of: Carbohydrate metabolism

Steps in order:

Step 1. alpha,alpha-trehalase
H2O + alpha,alpha'-trehalose -> 2 beta-D-glucose
Compartment: cytosol
Catalysed by: LOC110864442, alpha,alpha-trehalase activity (EC 3.2.1.28)
Where:
  beta-D-glucose = D-glucopyranose
Leads to: step 2

Step 2. Glucokinase
beta-D-glucose + ATP -> beta-D-glucose-6-phosphate + ADP + H+
Compartment: cytosol
Catalysed by: glucokinase, glucokinase activity (EC 2.7.1.2)
Where:
  glucokinase = any of Homologues of hexokinase 3 (LOC_OS01G71320), LOC110865964
  Homologues of hexokinase 3 (LOC_OS01G71320) = any of LOC110924102, LOC110898440

Participating genes (4): LOC110864442, LOC110865964, LOC110898440, LOC110924102